RNA biosynthesis > transcriptional regulation > transcription factor (LIM)
Lonicera japonica, MapMan bin assignment (PLAZA 5.0)

Identifier: 15.5.39
Parent bin: RNA biosynthesis > transcriptional regulation

Genes assigned to this bin (10):
Lj9C452G9, Lj5C219T5, Lj2A187T88, Lj8A73G46, Lj9A580T62, Lj4A757T33, Lj2A187T87, Lj7C516T4, Lj9C328T4, Lj5A121G97
